biotin biosynthesis from 8-amino-7-oxononanoate I

Organism: Oryza rufipogon
Source: OrufipogonCyc enzyme list, placed on PMN pathways by enzyme name (computationally predicted pathway/genome database)

Reaction steps:
1. S-adenosyl-L-methionine + (8S)-8-amino-7-oxononanoate <=> S-adenosyl-4-methylsulfanyl-2-oxobutanoate + (7R,8S)-diaminononanoate (EC 2.6.1.62; DAPASYN-RXN)
   enzyme: 7,8-diaminopelargonic acid synthase, encoded by ORUFI08G08600
2. (7R,8S)-diaminononanoate + CO2 + ATP => dethiobiotin + phosphate + ADP + 3 H+ (EC 6.3.3.3; DETHIOBIOTIN-SYN-RXN)
   enzyme: dethiobiotin synthetase, encoded by ORUFI08G08600
3. 2 S-adenosyl-L-methionine + a sulfurated [sulfur carrier] + dethiobiotin + 2 reduced [2Fe-2S] ferredoxin => an unsulfurated [sulfur carrier] + biotin + 2 5'-deoxyadenosine + 2 L-methionine + 2 oxidized [2Fe-2S] ferredoxin (EC 2.8.1.6; 2.8.1.6-RXN)
   enzyme: biotin synthase, encoded by ORUFI09G12380, ORUFI02G12320, ORUFI09G17610, ORUFI07G00710, ORUFI08G24580, ORUFI09G06940

Genes (7): ORUFI08G08600, ORUFI09G12380, ORUFI02G12320, ORUFI09G17610, ORUFI07G00710, ORUFI08G24580, ORUFI09G06940

Identifier: PWY0-1507
Synonyms: biotin biosynthesis from 7-keto-8-aminopelargonate
Pathway class: Biotin Biosynthesis
Linked pathways: (8S)-8-amino-7-oxononanoate -> 8-amino-7-oxononanoate biosynthesis I; (8S)-8-amino-7-oxononanoate -> 8-amino-7-oxononanoate biosynthesis I
Evidence in the reference record: experimental

Summary (from the reference record of this pathway):
General information: biotin is a water soluble, heterocyclic cofactor for a small number of enzymes that facilitate the transfer of CO2 during carboxylation, decarboxylation and transcarboxylation reactions involved in fatty acid and carbohydrate metabolism [PMID 11706201, 15012185]. The biotin-requiring enzymes identified so far (including acetyl-CoA carboxylase, CPLX-6021, propionyl-CoA carboxylase, and pyruvate carboxylase) play essential roles in cell metabolism [PMID 8676868]. Biotin may also have functions in metabolism other than its mere catalytic role as an enzyme cofactor. It has been shown that biotin also carries out non-catalytic functions in the expression of methylcrotonyl-CoA carboxylase in Arabidopsis biotin-auxotroph mutants, by modulating and regulating gene expression [PMID 12644697]. Biotin biosynthesis is found in plants, bacteria (see BIOTIN-SYNTHESIS-PWY) and certain fungi. Although animals and most fungi cannot synthesize their own biotin, a daily intake is required for normal growth and development [PMID 11322938]. The biotin biosynthetic pathway has been explored in detail in bacteria (BIOTIN-SYNTHESIS-PWY). The ongoing success in sequencing whole genomes from other organisms has provided evidence that the general steps in bacterial biotin synthesis are conserved in plants [PMID 11322938]. About this pathway: The biotin pathway has been investigated using biotin-auxotroph mutants of bacteria and Arabidopsis thaliana. In Arabidopsis it could be shown that two enzymes correspond to certain mutations bio1 which has been shown to encode the biotin biosynthetic enzyme 7, 8-diaminopelargonic acid aminotransferase [PMID 8676868] and bio2 which encodes for the biotin synthase [PMID 8680961]. Biotin synthase is regarded as a key enzyme of the pathway. Despite of extensive studies the catalytic mechanism of this last step remains enigmatic and all the components involved in the reaction are not known yet. The reaction involves the insertion of a sulfur atom between the C 6 and C 9 of the imidazolidone ring of dethiobiotin and requires S-adenosyl-methionine (AdoMet) and a physiological reduction system to assemble the thiophene ring of biotin [PMID 0009501126]. During the reaction a radical species is generated by the reductive cleavage of AdoMet to introduce sulfur into dethiobiotin [PMID 11322938, 12714594]. The source of the sulfur in plants is not yet established but it has been proposed that biotin synthase itself may act as immediate sulfur donor hence proposing that biotin synthase is a reactant as well as a catalyst [PMID 9920791]. However, the biotin synthase activity could be clearly demonstrated in Arabidopsis utilizing the synthase and accessory proteins from E. coli [PMID 11706201]. It has been shown that mitochondrial components are necessary for the function of the enzyme, acting similar to the flavodoxin reduction system found in E. coli. The mitochondrial components identified were adrenodoxin, adrenodoxin reductase and cystein desulfurase (Nfs1) which proved to be essential for the plant biotin synthase reaction and accommodates the cellular location of the enzyme [PMID 12714594]. While the plant pathway is very similar to the bacterial one, a stable intermediate (9-mercaptodethiobiotin) was identified from cell cultures of lavender which differs from the pathway found in bacterial cells [PMID 8223585]. This compound is involved in the last step in biotin biosynthesis. The reaction, catalyzed by biotin synthase, is very complex and not yet fully understood. Furthermore, biotin synthase is the only enzyme of the pathway which has been investigated in plants on the molecular level [PMID 8680961, 9428635, 11706201, 12714594]. The enzyme catalyzing the first committed step of the biotin biosynthesis, i.e. 8-amino-7-oxononanoate synthase (AtbioF) is localised in the cytosol and not in the mitochondrium as is the last enzyme of the pathway biotin synthase. That strongly indicates that this pathway is compartimentalized which is also in contrast to the bacterial variant [PMID 16299174]. This complex spatial organization of biotin metabolism is comparable to the tetrahydrofolate biosynthesis (tetrahydrofolate biosynthesis II), another vitamin synthesized only by plants and microorganisms.
